alpha-Linolenic acid metabolism in Clostridiales Family XIII bacterium CIM:MAG 1057 (metagenomic species pangenome msp_0665)
Subsystem of Gut microbiome atlas model msp_0665, a genome-scale metabolic model of Clostridiales Family XIII bacterium CIM:MAG 1057 (metagenomic species pangenome msp_0665). It holds 3 reactions.
The model file names no subsystems; reactions are grouped by the subsystem or pathway that their identifiers have in BiGG, VMH, KEGG or MetaCyc, so a group may be only a fragment of its pathway.

1. rxn07679, EC 4.2.1.17, 4.2.1.74
   H2O + trans-2-Enoyl-OPC8-CoA → 3-Hydroxy-OPC8-CoA  (cytosol)

2. rxn07683, EC 4.2.1.17, 4.2.1.74
   H2O + trans-2-Enoyl-OPC6-CoA → 3-Hydroxy-OPC6-CoA  (cytosol)

3. rxn07687, EC 4.2.1.17, 4.2.1.74
   H2O + trans-2-Enoyl-OPC4-CoA → 3-Hydroxy-OPC4-CoA  (cytosol)